Synthesis of diphthamide-EEF2

Organism: Bos taurus
Source: Reactome R-BTA-5358493; GO: protein histidyl modification to diphthamide (GO:0017183)

Inferred computationally, by protein orthology, from the curated human pathway; names of forms and residue numbers follow that pathway's proteins.

Evidence (PubMed): 164179, 24739148, 25352115, 23468660, 20040, 23971743, 721806, 15485916

Part of: Gamma carboxylation, hypusinylation, hydroxylation, and arylsulfatase activation

Steps, following the curated links (steps without a link are placed after those that make their inputs):

Step 1. DPH2 transfers a 3-amino-3-carboxypropyl group from AdoMet to residue 715 of nascent EEF2
Reaction: nascent EEF2 + SAM -> MTAD + aminocarboxypropyl EEF2
Location: cytosol
Catalysed by: DPH1:DPH2:DPH3, 2-(3-amino-3-carboxypropyl)histidine synthase activity (active unit: DPH2) (EC 2.5.1.108)
Activators (+): DNAJC24
Where:
  SAM = S-adenosyl-L-methionine zwitterion
  MTAD = 5'-S-methyl-5'-thioadenosine
  aminocarboxypropyl EEF2: with modified L-histidine residue at 715
  DPH1:DPH2:DPH3 = complex of DPH1, DPH2, DPH3
Evidence (PubMed): 18627462, 20559380, 24422557, 23971743, 23645155, 15485916
Next: step 2

Step 2. DPH5 transfers four methyl groups from AdoMet to aminocarboxypropyl EEF2
Reaction: aminocarboxypropyl EEF2 + 4 SAM -> 4 SAH + Me-diphthine EEF2
Location: cytosol
Catalysed by: DPH5, diphthine methyl ester synthase activity (EC 2.1.1.314)
Where:
  SAH = S-adenosyl-L-homocysteine zwitterion
  Me-diphthine EEF2: with modified L-histidine residue at 715
Evidence (PubMed): 1508200, 3346227, 15485916

Step 3. DPH6 ligates ammonium to diphthine-EEF2
Reaction: diphthine EEF2 + ATP + NH4+ -> PPi + AMP + EEF2 {dipthamide at 715}
Location: cytosol
Catalysed by: DPH6, diphthine-ammonia ligase activity (EC 6.3.1.14)
Where:
  diphthine EEF2: with modified L-histidine residue at 715
Evidence (PubMed): 23169644, 23468660, 23486472

Genes (7): DNAJC24, DPH1, DPH2, DPH3, DPH5, DPH6, EEF2